Pathway: Methane metabolism - Azospirillum brasilense Az39
KEGG pathway abq00680
Organism: Azospirillum brasilense Az39 (Prokaryotes > Bacteria > Alphaproteobacteria > Azospirillum)
Genes are placed on KEGG's reference pathway by orthology. The organism may not use every step.
Class: Metabolism > Energy metabolism

Serine biosynthesis, glycerate-3P => serine (module M00020, complete in this genome):
Step 1: 3-Phospho-D-glycerate => 3-Phosphonooxypyruvate. 3-Phospho-D-glycerate + NAD+ <=> 3-Phosphonooxypyruvate + NADH + H+ (R01513, EC 1.1.1.95). Catalysed by D-3-phosphoglycerate dehydrogenase / 2-oxoglutarate reductase: ABAZ39_04165.
Step 2: 3-Phosphonooxypyruvate => O-Phospho-L-serine. O-Phospho-L-serine + 2-Oxoglutarate <=> 3-Phosphonooxypyruvate + L-Glutamate (R04173, EC 2.6.1.52). Catalysed by phosphoserine aminotransferase: ABAZ39_04400.
Step 3: O-Phospho-L-serine => L-Serine. O-Phospho-L-serine + H2O <=> L-Serine + Orthophosphate (R00582, EC 3.1.3.3). Catalysed by phosphoserine phosphatase: ABAZ39_09020.

Formaldehyde assimilation, serine pathway (module M00346, partly present):
Step 1: Glycine => L-Serine. 5,10-Methylenetetrahydrofolate + Glycine + H2O <=> Tetrahydrofolate + L-Serine (R00945, EC 2.1.2.1). Catalysed by glycine hydroxymethyltransferase: glyA (ABAZ39_05890).
Step 2: L-Serine => Hydroxypyruvate. Reaction R00588. No gene is listed for this step.
Step 3: Hydroxypyruvate => D-Glycerate. Reaction R01388. No gene is listed for this step.
Step 4: D-Glycerate => 2-Phospho-D-glycerate. D-Glycerate + ATP <=> 2-Phospho-D-glycerate + ADP (R08572, EC 2.7.1.165). Catalysed by glycerate 2-kinase: ABAZ39_07570.
Step 5: 2-Phospho-D-glycerate <=> Phosphoenolpyruvate. 2-Phospho-D-glycerate <=> Phosphoenolpyruvate + H2O (R00658, EC 4.2.1.11). Catalysed by enolase 1/2/3: eno (ABAZ39_08005), eno (ABAZ39_30785).
Step 6: Phosphoenolpyruvate => Oxaloacetate. Orthophosphate + Oxaloacetate <=> H2O + Phosphoenolpyruvate + CO2 (R00345, EC 4.1.1.31). Catalysed by phosphoenolpyruvate carboxylase: ABAZ39_31205.
Step 7: Oxaloacetate => (S)-Malate. (S)-Malate + NAD+ <=> Oxaloacetate + NADH + H+ (R00342, EC 1.1.1.37). Catalysed by malate dehydrogenase: ABAZ39_12205.
Step 8: (S)-Malate => L-Malyl-CoA. Reaction R01256. No gene is listed for this step.
Step 9: L-Malyl-CoA => Glyoxylate. Reaction R00473. No gene is listed for this step.
Step 10: Glyoxylate => Glycine. Reaction R00588. No gene is listed for this step.

Methanofuran biosynthesis (module M00935, partly present):
Step 1: D-Glyceraldehyde 3-phosphate => (5-Formylfuran-3-yl)methyl phosphate. (5-Formylfuran-3-yl)methyl phosphate + Orthophosphate + 2 H2O <=> 2 D-Glyceraldehyde 3-phosphate (R10935, EC 4.2.3.153). Catalysed by (5-formylfuran-3-yl)methyl phosphate synthase: ABAZ39_25395.
Step 2: (5-Formylfuran-3-yl)methyl phosphate => [5-(Aminomethyl)furan-3-yl]methyl phosphate. Reaction R11038. No gene is listed for this step.
Step 3: [5-(Aminomethyl)furan-3-yl]methyl phosphate => [5-(Aminomethyl)furan-3-yl]methyl diphosphate. [5-(Aminomethyl)furan-3-yl]methyl phosphate + ATP <=> [5-(Aminomethyl)furan-3-yl]methyl diphosphate + ADP (R11039, EC 2.7.4.31). Catalysed by 5-(aminomethyl)-3-furanmethanol phosphate kinase: ABAZ39_25380.
Step 4: New starting compound: L-Tyrosine => Tyramine. Reaction R00736. No gene is listed for this step.
Step 5: Tyramine => gamma-Glutamyltyramine. ATP + Tyramine + L-Glutamate <=> ADP + Orthophosphate + gamma-Glutamyltyramine (R10902, EC 6.3.4.24). Catalysed by tyramine---L-glutamate ligase: ABAZ39_25495.
Step 6: [5-(Aminomethyl)furan-3-yl]methyl diphosphate + gamma-Glutamyltyramine => (4-{4-[2-(gamma-L-Glutamylamino)ethyl]phenoxymethyl}furan-2-yl)methanamine. [5-(Aminomethyl)furan-3-yl]methyl diphosphate + gamma-Glutamyltyramine <=> (4-{4-[2-(gamma-L-Glutamylamino)ethyl]phenoxymethyl}furan-2-yl)methanamine + Diphosphate (R11040, EC 2.5.1.131). Catalysed by (4-(4-[2-(gamma-L-glutamylamino)ethyl]phenoxymethyl)furan-2-yl)methanamine synthase: ABAZ39_25500.

Formaldehyde assimilation, ribulose monophosphate pathway (module M00345, partly present):
Step 1: D-Ribulose 5-phosphate + Formaldehyde => D-arabino-Hex-3-ulose 6-phosphate. Reaction R05338. No gene is listed for this step.
Step 2: D-arabino-Hex-3-ulose 6-phosphate => D-Fructose 6-phosphate. Reaction R05339. No gene is listed for this step.
Step 3: D-Fructose 6-phosphate => D-Fructose 1,6-bisphosphate. ATP + D-Fructose 6-phosphate <=> ADP + D-Fructose 1,6-bisphosphate (R00756, EC 2.7.1.11). Catalysed by ATP-dependent phosphofructokinase / diphosphate-dependent phosphofructokinase: ABAZ39_09380.
Step 4: D-Fructose 1,6-bisphosphate <=> D-Glyceraldehyde 3-phosphate. D-Fructose 1,6-bisphosphate <=> Glycerone phosphate + D-Glyceraldehyde 3-phosphate (R01068, EC 4.1.2.13). Catalysed by fructose-bisphosphate aldolase, class II: ABAZ39_31215; fructose-bisphosphate aldolase, class I: ABAZ39_04705.

Further reactions:
  CO2 => Formylmethanofuran. Formylmethanofuran + 2 Oxidized ferredoxin + H2O <=> Methanofuran + 2 Reduced ferredoxin + CO2 + 2 H+ (R03015, EC 1.2.7.12). Catalysed by formylmethanofuran dehydrogenase subunit A: ABAZ39_25440; formylmethanofuran dehydrogenase subunit B: ABAZ39_25445; formylmethanofuran dehydrogenase subunit C: ABAZ39_25430.
  Formylmethanofuran => 5-Formyl-5,6,7,8-tetrahydromethanopterin. Formylmethanofuran + 5,6,7,8-Tetrahydromethanopterin <=> Methanofuran + 5-Formyl-5,6,7,8-tetrahydromethanopterin (R03390, EC 2.3.1.101). Catalysed by formylmethanofuran--tetrahydromethanopterin N-formyltransferase: ABAZ39_25435.
  5-Formyl-5,6,7,8-tetrahydromethanopterin <=> 5,10-Methenyltetrahydromethanopterin. 5,10-Methenyltetrahydromethanopterin + H2O <=> 5-Formyl-5,6,7,8-tetrahydromethanopterin + H+ (R03464, EC 3.5.4.27). Catalysed by methenyltetrahydromethanopterin cyclohydrolase: ABAZ39_25470.
  Acetate <=> Acetyl phosphate. ATP + Acetate <=> ADP + Acetyl phosphate (R00315, EC 2.7.2.1). Catalysed by acetate kinase: ABAZ39_02625, ABAZ39_30795.
  Acetyl phosphate <=> Acetyl-CoA. Acetyl-CoA + Orthophosphate <=> CoA + Acetyl phosphate (R00230, EC 2.3.1.8). Catalysed by phosphate acetyltransferase: ABAZ39_02620, ABAZ39_05490, ABAZ39_30020, ABAZ39_30790.
  Acetate <=> Acetyl-CoA. ATP + Acetate + CoA <=> AMP + Diphosphate + Acetyl-CoA (R00235, EC 6.2.1.1). Catalysed by acetyl-CoA synthetase: ABAZ39_12800, ABAZ39_20310, ABAZ39_24685.
  (2R)-3-Sulfolactate => 3-Sulfopyruvate. (2R)-3-Sulfolactate + NAD+ <=> 3-Sulfopyruvate + NADH + H+ (R07136, EC 1.1.1.37). Catalysed by malate dehydrogenase: ABAZ39_12205.
  D-Fructose 1,6-bisphosphate => D-Fructose 6-phosphate. D-Fructose 1,6-bisphosphate + H2O <=> D-Fructose 6-phosphate + Orthophosphate (R00762, EC 3.1.3.11). Catalysed by fructose-1,6-bisphosphatase II / sedoheptulose-1,7-bisphosphatase: glpX (ABAZ39_07720).
  Methanol => Formaldehyde. Methanol + 2 Ferricytochrome cL <=> Formaldehyde + 2 Ferrocytochrome cL + 2 H+ (R01146, EC 1.1.2.10). Catalysed by lanthanide-dependent methanol dehydrogenase: ABAZ39_14850, ABAZ39_25350.
  L-Serine => 5,10-Methylenetetrahydromethanopterin. L-Serine + 5,6,7,8-Tetrahydromethanopterin <=> 5,10-Methylenetetrahydromethanopterin + Glycine + H2O (R09099, EC 2.1.2.1). Catalysed by glycine hydroxymethyltransferase: glyA.
  5,10-Methylenetetrahydromethanopterin => 5,10-Methenyltetrahydromethanopterin. 5,10-Methylenetetrahydromethanopterin + NADP+ <=> 5,10-Methenyltetrahydromethanopterin + NADPH (R08059, EC 1.5.1.-). Catalysed by methylene-tetrahydromethanopterin dehydrogenase: ABAZ39_25460.
  2-Phospho-D-glycerate <=> 3-Phospho-D-glycerate (R01518, EC 5.4.2.11, 5.4.2.12). Catalysed by 2,3-bisphosphoglycerate-dependent phosphoglycerate mutase: gpmA (ABAZ39_20630); 2,3-bisphosphoglycerate-independent phosphoglycerate mutase: ABAZ39_02145.
  Formate => CO2. Formate + NAD+ <=> H+ + CO2 + NADH (R00519, EC 1.17.1.9). Catalysed by formate dehydrogenase major subunit: ABAZ39_10325, ABAZ39_15685, ABAZ39_16960, ABAZ39_21610, ABAZ39_32370; formate dehydrogenase iron-sulfur subunit: ABAZ39_10320, ABAZ39_15680, ABAZ39_16965, ABAZ39_21605; formate dehydrogenase subunit delta: ABAZ39_16950; formate dehydrogenase subunit gamma: ABAZ39_10310, ABAZ39_15675, ABAZ39_16970, ABAZ39_21600; formate dehydrogenase beta subunit: ABAZ39_32375.
  CO2 => Formate. CO2 + Hydrogen <=> Formate (R12754, EC 1.17.98.5). Catalysed by formate dehydrogenase (hydrogenase) / hydrogen-dependent carbon dioxide reductase: ABAZ39_23465.
  Formylmethanofuran => Formate. Formylmethanofuran + H2O <=> Formate + Methanofuran (R08060, EC 1.2.7.12). Catalysed by formylmethanofuran dehydrogenase subunit A: ABAZ39_25440; formylmethanofuran dehydrogenase subunit B: ABAZ39_25445; formylmethanofuran dehydrogenase subunit C: ABAZ39_25430.
  Formaldehyde => Formate. Formaldehyde + NAD+ + H2O <=> Formate + NADH + H+ (R00604, EC 1.2.1.46). Catalysed by glutathione-independent formaldehyde dehydrogenase: ABAZ39_11625.
  S-(Hydroxymethyl)glutathione => S-Formylglutathione. S-(Hydroxymethyl)glutathione + NAD+ <=> S-Formylglutathione + NADH + H+ (R06983, EC 1.1.1.284). Catalysed by S-(hydroxymethyl)glutathione dehydrogenase / alcohol dehydrogenase: ABAZ39_22405.
  S-Formylglutathione => Formate. S-Formylglutathione + H2O <=> Formate + Glutathione (R00527, EC 3.1.2.12). Catalysed by S-formylglutathione hydrolase: ABAZ39_22400.
  5,6,7,8-Tetrahydromethanopterin + Formaldehyde => 5,10-Methylenetetrahydromethanopterin. 5,6,7,8-Tetrahydromethanopterin + Formaldehyde <=> 5,10-Methylenetetrahydromethanopterin + H2O (R08058, EC 4.2.1.147). Catalysed by 5,6,7,8-tetrahydromethanopterin hydro-lyase: ABAZ39_25485.
  Trimethylamine N-oxide => Trimethylamine. Trimethylamine + 2 Ferricytochrome c + H2O <=> Trimethylamine N-oxide + 2 Ferrocytochrome c + 2 H+ (R02560, EC 1.7.2.3). Catalysed by trimethylamine-N-oxide reductase (cytochrome c): ABAZ39_10595.

Other genes on the map:
  ABAZ39_13345: cytochrome C [K03532]
  ABAZ39_10600: hypothetical protein [K03533]

Modules complete in this genome:
  Serine biosynthesis, glycerate-3P => serine (M00020)
